CDP-diacylglycerol biosynthesis in Ottowia beijingensis

Class: Phospholipid metabolism. Proteins placed by automatic annotation (unreviewed entries).

Sub-pathway: CDP-diacylglycerol from sn-glycerol 3-phosphate
Step 3 of 3: phosphatidate cytidylyltransferase (EC 2.7.7.41). Genes: H0I39_14365 (A0A853IW78)
  a 1,2-diacyl-sn-glycero-3-phosphate + CTP + H(+) = a CDP-1,2-diacyl-sn-glycerol + diphosphate [RHEA:16229]
